Organism: Hyphopichia burtonii NRRL Y-1933. Proteins placed by automatic annotation (unreviewed entries).

Sub-pathway: L-alpha-aminoadipate from 2-oxoglutarate
Step 1 of 5: homocitrate synthase (EC 2.3.3.14). Genes: HYPBUDRAFT_153792 (A0A1E4RE19), HYPBUDRAFT_108675 (A0A1E4RK11)
  acetyl-CoA + 2-oxoglutarate + H2O = (2R)-homocitrate + CoA + H(+) [RHEA:12929]
Step 3 of 5: homoaconitate hydratase (EC 4.2.1.36). Genes: HYPBUDRAFT_142569 (A0A1E4RG19)
  (2R,3S)-homoisocitrate = cis-homoaconitate + H2O [RHEA:15485]

Sub-pathway: L-lysine from L-alpha-aminoadipate (fungal route)
Step 1 of 3: L-aminoadipate-semialdehyde dehydrogenase (EC 1.2.1.31); L-2-aminoadipate reductase (EC 1.2.1.95). Genes: HYPBUDRAFT_159422 (A0A1E4RQJ4)
  (S)-2-amino-6-oxohexanoate + NAD(+) + H2O = L-2-aminoadipate + NADH + 2 H(+) [RHEA:12308]
  (S)-2-amino-6-oxohexanoate + NADP(+) + H2O = L-2-aminoadipate + NADPH + 2 H(+) [RHEA:12304]
  (S)-2-amino-6-oxohexanoate + AMP + diphosphate + NADP(+) = L-2-aminoadipate + NADPH + ATP + H(+) [RHEA:46936]
Step 3 of 3: saccharopine dehydrogenase (NAD(+), L-lysine-forming) (EC 1.5.1.7). Genes: HYPBUDRAFT_115253 (A0A1E4RC61)
  L-saccharopine + NAD(+) + H2O = L-lysine + 2-oxoglutarate + NADH + H(+) [RHEA:12440]

Pathway: L-lysine biosynthesis via AAA pathway (amino-acid biosynthesis) in Hyphopichia burtonii NRRL Y-1933.
